Fatty acid degradation in Trichophyton verrucosum (strain HKI 0517)
Subsystem of Path2Models BMID000000141105, a genome-scale metabolic model of Trichophyton verrucosum (strain HKI 0517). It holds 26 reactions and 15 genes.
The model assigns no subsystems; reactions are grouped by the KEGG pathway of their KEGG reaction, so a group may be only a fragment of its pathway. Arrows are two-way because the pipeline did not curate directions.

1. (S)-Hydroxydecanoyl-CoA hydro-lyase (MNXR1868_i), EC 4.2.1.17, 4.2.1.74
   H2O + trans-dec-2-enoyl-CoA ⇌ (S)-3-hydroxydecanoyl-CoA  (intracellular)
   Genes: TRV_06208

2. (S)-Hydroxyhexanoyl-CoA hydro-lyase (MNXR1866_i), EC 4.2.1.-, 4.2.1.17, 4.2.1.74
   H2O + trans-hex-2-enoyl-CoA ⇌ (S)-3-hydroxyhexanoyl-CoA  (intracellular)
   Genes: TRV_06208

3. (S)-3-Hydroxybutanoyl-CoA hydro-lyase (MNXR1863_i), EC 4.2.1.-, 4.2.1.116, 4.2.1.17, 4.2.1.55
   H2O + crotonoyl-CoA(4-) ⇌ (S)-3-hydroxybutanoyl-CoA(4-)  (intracellular)
   Genes: TRV_06208

4. (S)-3-Hydroxybutanoyl-CoA:NAD+ oxidoreductase (MNXR2899_i), EC 1.1.1.157, 1.1.1.211, 1.1.1.35
   H(+) + NADH(2-) + acetoacetyl-CoA(4-) ⇌ (S)-3-hydroxybutanoyl-CoA(4-) + NAD(+)  (intracellular)
   Genes: TRV_00276

5. primary_alcohol:NAD+ oxidoreductase (MNXR5765_i), EC 1.1.1.1, 1.1.1.71
   H(+) + NADH(2-) + aldehyde ⇌ NAD(+) + a primary alcohol  (intracellular)
   Genes: TRV_07407

6. Aldehyde:NAD+ oxidoreductase (MNXR5569_i), EC 1.2.1.3, 1.2.1.5
   H2O + aldehyde + NAD(+) ⇌ 2 H(+) + NADH(2-) + fatty acid anion  (intracellular)
   Genes: TRV_03424

7. Fatty acid,reduced-flaboprotein:oxygen oxidoreductase (RH-hydroxylating or -epoxidizing) (MNXR59605_i), EC 1.14.14.1
   2-hydroxy fatty acid + H2O + an oxidized flavoprotein ⇌ a reduced flavoprotein + dioxygen + fatty acid anion  (intracellular)
   Genes: TRV_02270

8. Butanoyl-CoA:oxygen 2-oxidoreductase (MNXR54960_i), EC 1.3.3.6, 1.3.8.1, 1.3.8.7, 1.3.99.-, 1.3.99.2, 1.3.99.3
   H(+) + crotonoyl-CoA(4-) + FADH2 ⇌ H(+) + butanoyl-CoA + FAD  (intracellular)
   Genes: TRV_04244 or TRV_04856 or TRV_04366

9. butanoyl-CoA:acetyl-CoA C-butanoyltransferase (MNXR343_i), EC 2.3.1.155, 2.3.1.16, 2.3.1.9
   CoA + 3-oxohexanoyl-CoA ⇌ acetyl-CoA(4-) + butanoyl-CoA  (intracellular)
   Genes: TRV_01072 or TRV_02543 or TRV_05065

10. Hexanoyl-CoA:acetyl-CoA C-acyltransferase (MNXR344_i), EC 2.3.1.155, 2.3.1.16, 2.3.1.9
   CoA + 3-oxooctanoyl-CoA ⇌ acetyl-CoA(4-) + hexanoyl-CoA  (intracellular)
   Genes: TRV_05065

11. Octanoyl-CoA:acetyl-CoA C-acyltransferase (MNXR345_i), EC 2.3.1.155, 2.3.1.16, 2.3.1.9
   CoA + 3-oxodecanoyl-CoA ⇌ acetyl-CoA(4-) + octanoyl-CoA(4-)  (intracellular)
   Genes: TRV_05065

12. Decanoyl-CoA:acetyl-CoA C-acyltransferase (MNXR346_i), EC 2.3.1.155, 2.3.1.16, 2.3.1.9
   CoA + 3-oxolauroyl-CoA ⇌ acetyl-CoA(4-) + decanoyl-CoA  (intracellular)
   Genes: TRV_05065

13. Lauroyl-CoA:acetyl-CoA C-acyltransferase (MNXR347_i), EC 2.3.1.155, 2.3.1.16, 2.3.1.9
   CoA + 3-oxotetradecanoyl-CoA ⇌ acetyl-CoA(4-) + lauroyl-CoA(4-)  (intracellular)
   Genes: TRV_05065

14. myristoyl-CoA:acetylCoA C-myristoyltransferase (MNXR348_i), EC 2.3.1.155, 2.3.1.16, 2.3.1.9
   CoA + 3-oxopalmitoyl-CoA(4-) ⇌ acetyl-CoA(4-) + myristoyl-CoA(4-)  (intracellular)
   Genes: TRV_05065

15. Acetyl-CoA:acetyl-CoA C-acetyltransferase (MNXR341_i), EC 2.3.1.16, 2.3.1.9
   CoA + acetoacetyl-CoA(4-) ⇌ 2 acetyl-CoA(4-)  (intracellular)
   Genes: TRV_01072 or TRV_02543

16. Tetradecanoyl-CoA:(acceptor) 2,3-oxidoreductase (MNXR54965_i), EC 1.3.3.6, 1.3.8.7, 1.3.8.8, 1.3.8.9, 1.3.99.-, 1.3.99.13, 1.3.99.3
   H(+) + myristoyl-CoA(4-) + FAD ⇌ H(+) + FADH2 + trans-tetradec-2-enoyl-CoA  (intracellular)
   Genes: TRV_04244 or TRV_04856 or TRV_04366 or TRV_08128

17. (S)-3-Hydroxytetradecanoyl-CoA hydro-lyase (MNXR1870_i), EC 4.2.1.17, 4.2.1.74
   H2O + trans-tetradec-2-enoyl-CoA ⇌ (S)-3-hydroxytetradecanoyl-CoA  (intracellular)
   Genes: TRV_06208

18. Lauroyl-CoA:(acceptor) 2,3-oxidoreductase (MNXR54964_i), EC 1.3.3.6, 1.3.8.7, 1.3.8.8, 1.3.99.-, 1.3.99.13, 1.3.99.3
   H(+) + lauroyl-CoA(4-) + FAD ⇌ H(+) + FADH2 + trans-dodec-2-enoyl-CoA(4-)  (intracellular)
   Genes: TRV_04244 or TRV_04856 or TRV_04366 or TRV_08128

19. (S)-3-Hydroxydodecanoyl-CoA hydro-lyase (MNXR1869_i), EC 4.2.1.17, 4.2.1.74
   H2O + trans-dodec-2-enoyl-CoA(4-) ⇌ (S)-3-hydroxylauroyl-CoA  (intracellular)
   Genes: TRV_06208

20. Decanoyl-CoA:(acceptor) 2,3-oxidoreductase (MNXR54963_i), EC 1.3.3.6, 1.3.8.7, 1.3.8.8, 1.3.99.-, 1.3.99.13, 1.3.99.3
   H(+) + FADH2 + trans-dec-2-enoyl-CoA ⇌ H(+) + decanoyl-CoA + FAD  (intracellular)
   Genes: TRV_04244 or TRV_04856 or TRV_04366 or TRV_08128

21. Octanoyl-CoA:oxygen 2-oxidoreductase (MNXR54962_i), EC 1.3.3.6, 1.3.8.7, 1.3.8.8, 1.3.99.-, 1.3.99.13, 1.3.99.3
   H(+) + octanoyl-CoA(4-) + FAD ⇌ H(+) + FADH2 + trans-oct-2-enoyl-CoA  (intracellular)
   Genes: TRV_04244 or TRV_04856 or TRV_04366 or TRV_08128

22. (S)-Hydroxyoctanoyl-CoA hydro-lyase (MNXR1867_i), EC 4.2.1.17, 4.2.1.74
   H2O + trans-oct-2-enoyl-CoA ⇌ (S)-3-hydroxyoctanoyl-CoA  (intracellular)
   Genes: TRV_06208

23. Hexanoyl-CoA:(acceptor) 2,3-oxidoreductase (MNXR54961_i), EC 1.3.3.6, 1.3.8.1, 1.3.8.7, 1.3.8.8, 1.3.99.-, 1.3.99.13, 1.3.99.2, 1.3.99.3
   H(+) + FADH2 + trans-hex-2-enoyl-CoA ⇌ H(+) + hexanoyl-CoA + FAD  (intracellular)
   Genes: TRV_04244 or TRV_04856 or TRV_04366 or TRV_08128

24. Palmitoyl-CoA:oxygen 2-oxidoreductase (MNXR54966_i), EC 1.3.3.6, 1.3.8.7, 1.3.8.8, 1.3.8.9, 1.3.99.-, 1.3.99.13, 1.3.99.3
   H(+) + palmitoyl-CoA + FAD ⇌ H(+) + FADH2 + (E)-hexadec-2-enoyl-CoA  (intracellular)
   Genes: TRV_04244 or TRV_04856 or TRV_04366 or TRV_08128

25. (S)-3-Hydroxyhexadecanoyl-CoA hydro-lyase (MNXR1871_i), EC 4.2.1.17, 4.2.1.74
   H2O + (E)-hexadec-2-enoyl-CoA ⇌ (S)-3-hydroxypalmitoyl-CoA  (intracellular)
   Genes: TRV_06208

26. Palmitate:CoA ligase (AMP-forming) (MNXR2003_i), EC 6.2.1.12, 6.2.1.3
   diphosphate(3-) + AMP + palmitoyl-CoA ⇌ palmitate + CoA + ATP  (intracellular)
   Genes: TRV_01843 or TRV_08138 or TRV_03000